# Ubiquinone and other terpenoid-quinone biosynthesis - Pseudoalteromonas aliena
KEGG pathway paln00130
Organism: Pseudoalteromonas aliena (Prokaryotes > Bacteria > other Gammaproteobacteria > Pseudoalteromonas)
Genes are placed on KEGG's reference pathway by orthology. The organism may not use every step.
Only part of this genome's gene assignments is listed here.
Class: Metabolism > Metabolism of cofactors and vitamins

Ubiquinone (UQ), also called coenzyme Q, and plastoquinone (PQ) are electron carriers in oxidative phosphorylation and photosynthesis, respectively. The quinoid nucleus of ubiquinone is derived from the shikimate pathway; 4-hydroxybenzoate is directly formed from chorismate in bacteria, while it can be formed from either chorismate or tyrosine in yeast. The following biosynthesis of terpenoid moiety involves reactions of prenylation, decarboxylation, and three hydroxylations alternating with three methylations. The order of these reactions are somewhat different between bacteria and yeast. Phylloquinone (vitamin K1), menaquinone (vitamin K2), and tocopherol (vitamin E) are fat-soluble vitamins. Phylloquinone is a compound present in all photosynthetic plants serving as a cofactor for photosystem I-mediated electron transport. Menaquinone is an obligatory component of the electron-transfer pathway in bacteria.

Ubiquinone biosynthesis, prokaryotes, chorismate (+ polyprenyl-PP) => ubiquinol (module M00117, complete in this genome)
1) Chorismate <=> 4-Hydroxybenzoate. 4-Hydroxybenzoate + Pyruvate <=> Chorismate (R01302, EC 4.1.3.40). Catalysed by chorismate lyase: B0W48_11695.
2) 4-Hydroxybenzoate + all-trans-Polyprenyl diphosphate => 4-Hydroxy-3-polyprenylbenzoate. all-trans-Polyprenyl diphosphate + 4-Hydroxybenzoate <=> 4-Hydroxy-3-polyprenylbenzoate + Diphosphate (R05000, EC 2.5.1.39). Catalysed by 4-hydroxybenzoate polyprenyltransferase: B0W48_11700.
3) 4-Hydroxy-3-polyprenylbenzoate => 2-Polyprenylphenol. 2-Polyprenylphenol + CO2 <=> 4-Hydroxy-3-polyprenylbenzoate (R04985, EC 4.1.1.98). Catalysed by 4-hydroxy-3-polyprenylbenzoate decarboxylase: B0W48_08810; flavin prenyltransferase: B0W48_11760.
4) 2-Polyprenylphenol => 2-Polyprenyl-6-hydroxyphenol. 2-Polyprenylphenol + NADPH + H+ + Oxygen <=> 2-Polyprenyl-6-hydroxyphenol + NADP+ + H2O (R08768, EC 1.14.13.240). Catalysed by 2-polyprenylphenol 6-hydroxylase: B0W48_11435.
5) 2-Polyprenyl-6-hydroxyphenol => 2-Polyprenyl-6-methoxyphenol. 2-Polyprenyl-6-hydroxyphenol + S-Adenosyl-L-methionine <=> 2-Polyprenyl-6-methoxyphenol + S-Adenosyl-L-homocysteine (R08769, EC 2.1.1.222). Catalysed by 2-polyprenyl-6-hydroxyphenyl methylase / 3-demethylubiquinone-9 3-methyltransferase: B0W48_17020.
6) 2-Polyprenyl-6-methoxyphenol => 2-Methoxy-6-all-trans-polyprenyl-1,4-benzoquinol. Reaction R12658.
7) 2-Methoxy-6-all-trans-polyprenyl-1,4-benzoquinol => 5-Methoxy-2-methyl-3-(all-trans-polyprenyl)benzene-1,4-diol. S-Adenosyl-L-methionine + 2-Methoxy-6-all-trans-polyprenyl-1,4-benzoquinol <=> S-Adenosyl-L-homocysteine + 5-Methoxy-2-methyl-3-(all-trans-polyprenyl)benzene-1,4-diol (R09737, EC 2.1.1.201). Catalysed by demethylmenaquinone methyltransferase / 2-methoxy-6-polyprenyl-1,4-benzoquinol methylase: B0W48_07610.
8) 5-Methoxy-2-methyl-3-(all-trans-polyprenyl)benzene-1,4-diol => 3-Demethylubiquinol. 5-Methoxy-2-methyl-3-(all-trans-polyprenyl)benzene-1,4-diol + Reduced acceptor + Oxygen <=> 3-Demethylubiquinol + Acceptor + H2O (R12067, EC 1.14.99.60). Catalysed by 3-demethoxyubiquinol 3-hydroxylase: B0W48_19260.
9) 3-Demethylubiquinol => Ubiquinol. S-Adenosyl-L-methionine + 3-Demethylubiquinol <=> S-Adenosyl-L-homocysteine + Ubiquinol (R12657, EC 2.1.1.64). Catalysed by 2-polyprenyl-6-hydroxyphenyl methylase / 3-demethylubiquinone-9 3-methyltransferase: B0W48_17020.

Further reactions
- 1,4-Dihydroxy-2-naphthoyl-CoA => 1,4-Dihydroxy-2-naphthoate. 1,4-Dihydroxy-2-naphthoyl-CoA + H2O <=> 1,4-Dihydroxy-2-naphthoate + CoA (R07262, EC 3.1.2.28). Catalysed by 1,4-dihydroxy-2-naphthoyl-CoA hydrolase: B0W48_07285.
- Demethylmenaquinol => Menaquinol. Demethylmenaquinol + S-Adenosyl-L-methionine <=> Menaquinol + S-Adenosyl-L-homocysteine (R09736, EC 2.1.1.163). Catalysed by demethylmenaquinone methyltransferase / 2-methoxy-6-polyprenyl-1,4-benzoquinol methylase: B0W48_07610.
- Phylloquinone => Phylloquinol. Phylloquinone + NADH + H+ <=> Phylloquinol + NAD+ (R03816, EC 1.6.5.2). Catalysed by NAD(P)H dehydrogenase (quinone): B0W48_01765; NAD(P)H dehydrogenase (quinone): B0W48_14950.
- Links 2-Polyprenyl-3-methyl-6-methoxy-1,4-benzoquinone and 2-Polyprenyl-3-methyl-5-hydroxy-6-methoxy-1,4-benzoquinone. 2-Polyprenyl-3-methyl-6-methoxy-1,4-benzoquinone + Reduced acceptor + Oxygen <=> 2-Polyprenyl-3-methyl-5-hydroxy-6-methoxy-1,4-benzoquinone + Acceptor + H2O (R08775, EC 1.14.13.-). Catalysed by 3-demethoxyubiquinol 3-hydroxylase: B0W48_19260.
- Menaquinone => Menaquinol. Menaquinone + H+ + NADH <=> Menaquinol + NAD+ (R02964, EC 1.6.5.2). Catalysed by NAD(P)H dehydrogenase (quinone): B0W48_01765; NAD(P)H dehydrogenase (quinone): B0W48_14950.
- 3-(4-Hydroxyphenyl)pyruvate => Homogentisate. 3-(4-Hydroxyphenyl)pyruvate + Oxygen <=> Homogentisate + CO2 (R02521, EC 1.13.11.27). Catalysed by 4-hydroxyphenylpyruvate dioxygenase: B0W48_13180.
- 2-Polyprenyl-6-methoxy-1,4-benzoquinone + S-Adenosyl-L-methionine <=> 2-Polyprenyl-3-methyl-6-methoxy-1,4-benzoquinone + S-Adenosyl-L-homocysteine (R08774). Catalysed by demethylmenaquinone methyltransferase / 2-methoxy-6-polyprenyl-1,4-benzoquinol methylase: B0W48_07610.

Modules complete in this genome
- Ubiquinone biosynthesis, prokaryotes, chorismate (+ polyprenyl-PP) => ubiquinol (M00117)
